L-threonine degradation via oxydo-reductase pathway in Dokdonella koreensis DS-123

Class: Amino-acid degradation. Proteins placed by automatic annotation (unreviewed entries).

Sub-pathway: glycine from L-threonine
Step 1 of 2: L-threonine 3-dehydrogenase (EC 1.1.1.103). Genes: tdh (I596_1969, A0A160DV78)
  L-threonine + NAD(+) = (2S)-2-amino-3-oxobutanoate + NADH + H(+) [RHEA:13161]
Step 2 of 2: glycine C-acetyltransferase (EC 2.3.1.29). Genes: kbl (I596_2038, A0A160DUC3)
  glycine + acetyl-CoA = (2S)-2-amino-3-oxobutanoate + CoA [RHEA:20736]
